IMP biosynthesis via de novo pathway in Perkinsus marinus ATCC 50983

Class: Purine metabolism. Proteins placed by automatic annotation (unreviewed entries).

Other members. Genes: Pmar_PMAR010229 (C5K566), Pmar_PMAR007534 (C5KKW8), Pmar_PMAR009800 (C5KV46), Pmar_PMAR028995 (C5L679), Pmar_PMAR013825 (C5L910), Pmar_PMAR028195 (C5LB79), Pmar_PMAR017309 (C5LH86)
